CTP biosynthesis via salvage pathway in Chlorocebus sabaeus

Class: Pyrimidine metabolism. Proteins placed by automatic annotation (unreviewed entries).

Sub-pathway: CTP from cytidine
Step 1 of 3: uridine/cytidine kinase (EC 2.7.1.48). Genes: ENSCSAG00000010772.1 (A0A0D9REF3)
  uridine + ATP = UMP + ADP + H(+) [RHEA:16825]
  cytidine + ATP = CMP + ADP + H(+) [RHEA:24674]
Step 1 of 3: uridine/cytidine kinase (EC 2.7.1.48). Genes: ENSCSAG00000014877.1 (A0A0D9RQU6), ENSCSAG00000016674.1 (A0A0D9RVT0)
  cytidine + ATP = CMP + ADP + H(+) [RHEA:24674]
  uridine + ATP = UMP + ADP + H(+) [RHEA:16825]
